Inorganic Ion Transport and Metabolism in Friedmanniella flava CGMCC 4 6856
Subsystem of EMBL GEMs Friedmanniella flava CGMCC 4 6856, a genome-scale metabolic model of Friedmanniella flava CGMCC 4 6856. It holds 30 reactions and 12 genes.
The model file names no subsystems; reactions are grouped by the subsystem or pathway that their identifiers have in BiGG, VMH, KEGG or MetaCyc, so a group may be only a fragment of its pathway.

1. Calcium / sodium antiporter (1:1) (CAt6pp)
   Calcium [cytosol] + Sodium [periplasm] ⇌ Sodium [cytosol] + Calcium [periplasm]
   Genes: WP_091177121.1

2. Chloride transport out via proton antiport (2:1) (periplasm) (CLt3_2pp)
   H+ [cytosol] + 2 Chloride [periplasm] → 2 Chloride [cytosol] + H+ [periplasm]

3. Cobalt (Co+2) transport out via proton antiport (periplasm) (COBALT2t3pp)
   Co2+ [cytosol] + H+ [periplasm] → H+ [cytosol] + Co2+ [periplasm]
   Genes: WP_091186177.1

4. Cuprous Oxidase (Cu+1) (CU1Opp), EC 1.16.3
   4 Cu+ + 4 H+ + O2 → 4 Cu2+ + 2 H2O  (periplasm)
   Genes: WP_091182160.1

5. FMNH2-dependent monooxygenase (FDMO), EC 1.14.14.5
   Reduced FMN + Isethionic acid + O2 → FMN + Glycolaldehyde + H+ + H2O + Sulfite  (cytosol)
   Genes: WP_091181911.1

6. FMNH2-dependent monooxygenase (methanesulfonate) (FDMO2), EC 1.14.14.5
   Reduced FMN + Methanesulfonate + O2 → Formaldehyde + FMN + H+ + H2O + Sulfite  (cytosol)
   Genes: WP_091181911.1

7. FMNH2-dependent monooxygenase (ethanesulfonate) (FDMO3)
   Ethanesulfonate + Reduced FMN + O2 → Acetaldehyde + FMN + H+ + H2O + Sulfite  (cytosol)
   Genes: WP_091181911.1

8. FMNH2-dependent monooxygenase (butanesulfonate) (FDMO4), EC 1.14.14.5
   Butanesulfonate + Reduced FMN + O2 → Butanal + FMN + H+ + H2O + Sulfite  (cytosol)
   Genes: WP_091181911.1

9. FMNH2-dependent monooxygenase (sulfoacetate) (FDMO6)
   Reduced FMN + O2 + Sulfoacetate → FMN + Glyoxylate + H+ + H2O + Sulfite  (cytosol)
   Genes: WP_091181911.1

10. Iron (II) transport via ABC system (periplasm) (FE2abcpp)
   ATP [cytosol] + H2O [cytosol] + Fe2+ [periplasm] → ADP [cytosol] + Fe2+ [cytosol] + H+ [cytosol] + Phosphate [cytosol]
   Genes: WP_091178280.1 or WP_091181690.1

11. Iron (II) transport in via proton symport (periplasm) (FE2t2pp)
   Fe2+ [periplasm] + H+ [periplasm] → Fe2+ [cytosol] + H+ [cytosol]
   Genes: WP_091178517.1

12. Ferroxidase (FEROpp), EC 1.16.3.1
   4 Fe2+ + 4 H+ + O2 → 4 Fe3+ + 2 H2O  (periplasm)
   Genes: WP_091182160.1

13. Magnesium (Mg+2) ABC transporter (ubtake, periplasm) (MG2uabcpp), EC 3.6.3.2
   ATP [cytosol] + H2O [cytosol] + Magnesium [periplasm] → ADP [cytosol] + H+ [cytosol] + Magnesium [cytosol] + Phosphate [cytosol]
   Genes: WP_091180661.1

14. Manganese (Mn+2) transport out via proton antiport (periplasm) (MN2t3pp)
   Mn2+ [cytosol] + H+ [periplasm] → H+ [cytosol] + Mn2+ [periplasm]
   Genes: WP_091186177.1

15. Molybdate transport via ABC system (periplasm) (MOBDabcpp), EC 3.6.3.29
   ATP [cytosol] + H2O [cytosol] + Molybdate [periplasm] → ADP [cytosol] + H+ [cytosol] + Molybdate [cytosol] + Phosphate [cytosol]

16. Sodium proton antiporter (H:NA is 2) (periplasm) (NAt3_2pp)
   Sodium [cytosol] + 2 H+ [periplasm] → 2 H+ [cytosol] + Sodium [periplasm]
   Genes: WP_091178612.1

17. Sodium transport out via proton antiport (cytoplasm to periplasm) (NAt3pp)
   Sodium [cytosol] + H+ [periplasm] → H+ [cytosol] + Sodium [periplasm]
   Genes: WP_091182334.1

18. Ammonia reversible transport (periplasm) (NH4tpp)
   Ammonium [periplasm] ⇌ Ammonium [cytosol]
   Genes: none (spontaneous)

19. Nickle (Ni+2) transport out via proton antiport (periplasm) (NI2t3pp)
   Nickel [cytosol] + H+ [periplasm] → H+ [cytosol] + Nickel [periplasm]
   Genes: WP_091186177.1

20. O2 transport via diffusion (periplasm) (O2tpp)
   O2 [periplasm] ⇌ O2 [cytosol]
   Genes: none (spontaneous)

21. Phosphate reversible transport via symport (periplasm) (PIt2rpp)
   H+ [periplasm] + Phosphate [periplasm] ⇌ H+ [cytosol] + Phosphate [cytosol]
   Genes: WP_091178312.1

22. Salmochelin S4 Fe III transport via ABC system periplasm (SALCHS4FEabcpp)
   ATP [cytosol] + H2O [cytosol] + Salmochelin-S4-Fe-III [periplasm] → ADP [cytosol] + H+ [cytosol] + Phosphate [cytosol] + Salmochelin-S4-Fe-III [cytosol]

23. Salmochelin S4 Fe III reduction Fe III unloading (SALCHS4FER1)
   FADH2 + 2 Salmochelin-S4-Fe-III → FAD + 2 Fe2+ + 2 H+ + 2 Salmochelin-S4  (cytosol)

24. Salmochelin S4 transport secretion periplasm (SALCHS4tex)
   H+ [periplasm] + Salmochelin-S4 [periplasm] → H+ [cytosol] + Salmochelin-S4 [extracellular space]

25. Sulfate transport in via proton symport (periplasm to cytoplasm) (SO4t2pp)
   H+ [periplasm] + Sulfate [periplasm] → H+ [cytosol] + Sulfate [cytosol]

26. Zinc (Zn+2) transport out via proton antiport (periplasm) (ZN2t3pp)
   Zinc [cytosol] + H+ [periplasm] → H+ [cytosol] + Zinc [periplasm]
   Genes: WP_091186177.1

27. Cadmium (Cd+2) transport out via proton antiport (periplasm) (CD2t3pp)
   Cadmium [cytosol] + H+ [periplasm] → H+ [cytosol] + Cadmium [periplasm]
   Genes: WP_091186177.1

28. Cadmium (+2) transport in via permease (no H+) (CD2tpp)
   Cadmium [periplasm] → Cadmium [cytosol]

29. Potassium transport in via proton symport (periplasm) (Kt2pp)
   H+ [periplasm] + Potassium [periplasm] → H+ [cytosol] + Potassium [cytosol]
   Genes: WP_091186989.1

30. Potassium transport out via proton antiport (periplasm) (Kt3pp)
   Potassium [cytosol] + H+ [periplasm] → H+ [cytosol] + Potassium [periplasm]
   Genes: WP_091182334.1

Genes: WP_091177121.1, WP_091186177.1, WP_091182160.1, WP_091181911.1, WP_091178280.1, WP_091181690.1, WP_091178517.1, WP_091186989.1, WP_091182334.1, WP_091180661.1, WP_091178612.1, WP_091178312.1